# Amino acid metabolism > biosynthesis > aspartate family > aspartate-derived amino acids > methionine > salvage pathway > acireductone dioxygenase (ARD)

Organism: Tripterygium wilfordii
Source: MapMan bin assignment (PLAZA 5.0)

Genes assigned to this bin (3):
- TWI73G0035
- TWI09G1503
- TWI73G0730

Identifier: 4.1.2.2.6.4.5
Parent bin: Amino acid metabolism > biosynthesis > aspartate family > aspartate-derived amino acids > methionine > salvage pathway
